Organism: Esox lucius. Proteins placed by automatic annotation (unreviewed entries).

Sub-pathway: CDP-diacylglycerol from sn-glycerol 3-phosphate
Step 1 of 3: glycerol-3-phosphate 1-O-acyltransferase (EC 2.3.1.15). Genes: GPAM (A0A3P8XNB9)
  sn-glycerol 3-phosphate + an acyl-CoA = a 1-acyl-sn-glycero-3-phosphate + CoA [RHEA:15325]
  sn-glycerol 3-phosphate + hexadecanoyl-CoA = 1-hexadecanoyl-sn-glycero-3-phosphate + CoA [RHEA:35723]
  sn-glycerol 3-phosphate + (9Z)-octadecenoyl-CoA = 1-(9Z-octadecenoyl)-sn-glycero-3-phosphate + CoA [RHEA:37199]
  dodecanoyl-CoA + sn-glycerol 3-phosphate = 1-dodecanoyl-sn-glycerol 3-phosphate + CoA [RHEA:35727]
  (9Z,12Z)-octadecadienoyl-CoA + sn-glycerol 3-phosphate = 1-(9Z,12Z)-octadecadienoyl-sn-glycero-3-phosphate + CoA [RHEA:37203]
  sn-glycerol 3-phosphate + octadecanoyl-CoA = 1-octadecanoyl-sn-glycero-3-phosphate + CoA [RHEA:37195]
  1-acyl-sn-glycero-3-phospho-(1'-sn-glycerol) + an acyl-CoA = a 1,2-diacyl-sn-glycero-3-phospho-(1'-sn-glycerol) + CoA [RHEA:33203]
Step 1 of 3: glycerol-3-phosphate 1-O-acyltransferase (EC 2.3.1.15). Genes: GPAM (A0A6Q2YDX3)
  sn-glycerol 3-phosphate + an acyl-CoA = a 1-acyl-sn-glycero-3-phosphate + CoA [RHEA:15325]
  sn-glycerol 3-phosphate + hexadecanoyl-CoA = 1-hexadecanoyl-sn-glycero-3-phosphate + CoA [RHEA:35723]
  sn-glycerol 3-phosphate + (9Z)-octadecenoyl-CoA = 1-(9Z-octadecenoyl)-sn-glycero-3-phosphate + CoA [RHEA:37199]
  (9Z,12Z)-octadecadienoyl-CoA + sn-glycerol 3-phosphate = 1-(9Z,12Z)-octadecadienoyl-sn-glycero-3-phosphate + CoA [RHEA:37203]
  dodecanoyl-CoA + sn-glycerol 3-phosphate = 1-dodecanoyl-sn-glycerol 3-phosphate + CoA [RHEA:35727]
  sn-glycerol 3-phosphate + octadecanoyl-CoA = 1-octadecanoyl-sn-glycero-3-phosphate + CoA [RHEA:37195]
  1-acyl-sn-glycero-3-phospho-(1'-sn-glycerol) + an acyl-CoA = a 1,2-diacyl-sn-glycero-3-phospho-(1'-sn-glycerol) + CoA [RHEA:33203]
Step 3 of 3: phosphatidate cytidylyltransferase (EC 2.7.7.41). Genes: TAMM41 (A0A3P8YHH8)
  a 1,2-diacyl-sn-glycero-3-phosphate + CTP + H(+) = a CDP-1,2-diacyl-sn-glycerol + diphosphate [RHEA:16229]
Step 3 of 3: phosphatidate cytidylyltransferase (EC 2.7.7.41). Genes: CDS2 (A0A3P8XJA4)
  a 1,2-diacyl-sn-glycero-3-phosphate + CTP + H(+) = a CDP-1,2-diacyl-sn-glycerol + diphosphate [RHEA:16229]
  1-hexadecanoyl-2-(5Z,8Z,11Z,14Z-eicosatetraenoyl)-sn-glycero-3-phosphate + CTP + H(+) = 1-hexadecanoyl-2-(5Z,8Z,11Z,14Z-eicosatetraenoyl)-sn-glycero-3-cytidine-5'-diphosphate + diphosphate [RHEA:45652]
  1,2-di-(5Z,8Z,11Z,14Z)-eicosatetraenoyl-sn-glycero-3-phosphate + CTP + H(+) = 1,2-di-(5Z,8Z,11Z,14Z-eicosatetraenoyl)-sn-glycero-3-cytidine-5'-diphosphate + diphosphate [RHEA:45656]
  1-octadecanoyl-2-(9Z-octadecenoyl)-sn-glycero-3-phosphate + CTP + H(+) = 1-octadecanoyl-2-(9Z-octadecenoyl)-sn-glycero-3-cytidine-5'-diphosphate + diphosphate [RHEA:45664]
  1,2-di-(9Z-octadecenoyl)-sn-glycero-3-phosphate + CTP + H(+) = 1,2-di-(9Z-octadecenoyl)-sn-glycero-3-cytidine-5'-diphosphate + diphosphate [RHEA:45676]
  1,2-di-(9Z,12Z-octadecadienoyl)-sn-glycero-3-phosphate + CTP + H(+) = 1,2-di-(9Z,12Z-octadecadienoyl)-sn-glycero-3-cytidine-5'-diphosphate + diphosphate [RHEA:45672]
  1-octadecanoyl-2-(4Z,7Z,10Z,13Z,16Z,19Z-docosahexaenoyl)-sn-glycero-3-phosphate + CTP + H(+) = 1-octadecanoyl-2-(4Z,7Z,10Z,13Z,16Z,19Z-docosahexaenoyl)-sn-glycero-3-cytidine-5'-diphosphate + diphosphate [RHEA:45668]
  1-octadecanoyl-2-(5Z,8Z,11Z,14Z-eicosatetraenoyl)-sn-glycero-3-phosphate + CTP + H(+) = 1-octadecanoyl-2-(5Z,8Z,11Z,14Z-eicosatetraenoyl)-sn-glycero-3-cytidine-5'-diphosphate + diphosphate [RHEA:45648]
  1-octadecanoyl-2-(9Z,12Z-octadecadienoyl)-sn-glycero-3-phosphate + CTP + H(+) = 1-octadecanoyl-2-(9Z,12Z-octadecadienoyl)-sn-glycero-3-cytidine-5'-diphosphate + diphosphate [RHEA:45660]
Step 3 of 3: phosphatidate cytidylyltransferase (EC 2.7.7.41). Genes: CDS2 (A0A6Q2Z345)
  a 1,2-diacyl-sn-glycero-3-phosphate + CTP + H(+) = a CDP-1,2-diacyl-sn-glycerol + diphosphate [RHEA:16229]
  1-hexadecanoyl-2-(5Z,8Z,11Z,14Z-eicosatetraenoyl)-sn-glycero-3-phosphate + CTP + H(+) = 1-hexadecanoyl-2-(5Z,8Z,11Z,14Z-eicosatetraenoyl)-sn-glycero-3-cytidine-5'-diphosphate + diphosphate [RHEA:45652]
  1-octadecanoyl-2-(4Z,7Z,10Z,13Z,16Z,19Z-docosahexaenoyl)-sn-glycero-3-phosphate + CTP + H(+) = 1-octadecanoyl-2-(4Z,7Z,10Z,13Z,16Z,19Z-docosahexaenoyl)-sn-glycero-3-cytidine-5'-diphosphate + diphosphate [RHEA:45668]
  1,2-di-(5Z,8Z,11Z,14Z)-eicosatetraenoyl-sn-glycero-3-phosphate + CTP + H(+) = 1,2-di-(5Z,8Z,11Z,14Z-eicosatetraenoyl)-sn-glycero-3-cytidine-5'-diphosphate + diphosphate [RHEA:45656]
  1-octadecanoyl-2-(5Z,8Z,11Z,14Z-eicosatetraenoyl)-sn-glycero-3-phosphate + CTP + H(+) = 1-octadecanoyl-2-(5Z,8Z,11Z,14Z-eicosatetraenoyl)-sn-glycero-3-cytidine-5'-diphosphate + diphosphate [RHEA:45648]
  1,2-di-(9Z-octadecenoyl)-sn-glycero-3-phosphate + CTP + H(+) = 1,2-di-(9Z-octadecenoyl)-sn-glycero-3-cytidine-5'-diphosphate + diphosphate [RHEA:45676]
  1-octadecanoyl-2-(9Z,12Z-octadecadienoyl)-sn-glycero-3-phosphate + CTP + H(+) = 1-octadecanoyl-2-(9Z,12Z-octadecadienoyl)-sn-glycero-3-cytidine-5'-diphosphate + diphosphate [RHEA:45660]
  1-octadecanoyl-2-(9Z-octadecenoyl)-sn-glycero-3-phosphate + CTP + H(+) = 1-octadecanoyl-2-(9Z-octadecenoyl)-sn-glycero-3-cytidine-5'-diphosphate + diphosphate [RHEA:45664]
  1,2-di-(9Z,12Z-octadecadienoyl)-sn-glycero-3-phosphate + CTP + H(+) = 1,2-di-(9Z,12Z-octadecadienoyl)-sn-glycero-3-cytidine-5'-diphosphate + diphosphate [RHEA:45672]
Step 3 of 3: phosphatidate cytidylyltransferase (EC 2.7.7.41). Genes: CDS1 (A0A3P9ANE0)
  a 1,2-diacyl-sn-glycero-3-phosphate + CTP + H(+) = a CDP-1,2-diacyl-sn-glycerol + diphosphate [RHEA:16229]
  1-hexadecanoyl-2-(5Z,8Z,11Z,14Z-eicosatetraenoyl)-sn-glycero-3-phosphate + CTP + H(+) = 1-hexadecanoyl-2-(5Z,8Z,11Z,14Z-eicosatetraenoyl)-sn-glycero-3-cytidine-5'-diphosphate + diphosphate [RHEA:45652]
  1-octadecanoyl-2-(4Z,7Z,10Z,13Z,16Z,19Z-docosahexaenoyl)-sn-glycero-3-phosphate + CTP + H(+) = 1-octadecanoyl-2-(4Z,7Z,10Z,13Z,16Z,19Z-docosahexaenoyl)-sn-glycero-3-cytidine-5'-diphosphate + diphosphate [RHEA:45668]
  1-octadecanoyl-2-(9Z-octadecenoyl)-sn-glycero-3-phosphate + CTP + H(+) = 1-octadecanoyl-2-(9Z-octadecenoyl)-sn-glycero-3-cytidine-5'-diphosphate + diphosphate [RHEA:45664]
  1,2-di-(9Z-octadecenoyl)-sn-glycero-3-phosphate + CTP + H(+) = 1,2-di-(9Z-octadecenoyl)-sn-glycero-3-cytidine-5'-diphosphate + diphosphate [RHEA:45676]
  1,2-di-(9Z,12Z-octadecadienoyl)-sn-glycero-3-phosphate + CTP + H(+) = 1,2-di-(9Z,12Z-octadecadienoyl)-sn-glycero-3-cytidine-5'-diphosphate + diphosphate [RHEA:45672]
  1-octadecanoyl-2-(9Z,12Z-octadecadienoyl)-sn-glycero-3-phosphate + CTP + H(+) = 1-octadecanoyl-2-(9Z,12Z-octadecadienoyl)-sn-glycero-3-cytidine-5'-diphosphate + diphosphate [RHEA:45660]
  1-octadecanoyl-2-(5Z,8Z,11Z,14Z-eicosatetraenoyl)-sn-glycero-3-phosphate + CTP + H(+) = 1-octadecanoyl-2-(5Z,8Z,11Z,14Z-eicosatetraenoyl)-sn-glycero-3-cytidine-5'-diphosphate + diphosphate [RHEA:45648]
  1,2-di-(5Z,8Z,11Z,14Z)-eicosatetraenoyl-sn-glycero-3-phosphate + CTP + H(+) = 1,2-di-(5Z,8Z,11Z,14Z-eicosatetraenoyl)-sn-glycero-3-cytidine-5'-diphosphate + diphosphate [RHEA:45656]
Step 3 of 3: phosphatidate cytidylyltransferase (EC 2.7.7.41). Genes: CDS2 (A0A6Q2ZN12)
  a 1,2-diacyl-sn-glycero-3-phosphate + CTP + H(+) = a CDP-1,2-diacyl-sn-glycerol + diphosphate [RHEA:16229]
  1-octadecanoyl-2-(9Z,12Z-octadecadienoyl)-sn-glycero-3-phosphate + CTP + H(+) = 1-octadecanoyl-2-(9Z,12Z-octadecadienoyl)-sn-glycero-3-cytidine-5'-diphosphate + diphosphate [RHEA:45660]
  1-hexadecanoyl-2-(5Z,8Z,11Z,14Z-eicosatetraenoyl)-sn-glycero-3-phosphate + CTP + H(+) = 1-hexadecanoyl-2-(5Z,8Z,11Z,14Z-eicosatetraenoyl)-sn-glycero-3-cytidine-5'-diphosphate + diphosphate [RHEA:45652]
  1,2-di-(9Z-octadecenoyl)-sn-glycero-3-phosphate + CTP + H(+) = 1,2-di-(9Z-octadecenoyl)-sn-glycero-3-cytidine-5'-diphosphate + diphosphate [RHEA:45676]
  1-octadecanoyl-2-(9Z-octadecenoyl)-sn-glycero-3-phosphate + CTP + H(+) = 1-octadecanoyl-2-(9Z-octadecenoyl)-sn-glycero-3-cytidine-5'-diphosphate + diphosphate [RHEA:45664]
  1,2-di-(9Z,12Z-octadecadienoyl)-sn-glycero-3-phosphate + CTP + H(+) = 1,2-di-(9Z,12Z-octadecadienoyl)-sn-glycero-3-cytidine-5'-diphosphate + diphosphate [RHEA:45672]
  1-octadecanoyl-2-(4Z,7Z,10Z,13Z,16Z,19Z-docosahexaenoyl)-sn-glycero-3-phosphate + CTP + H(+) = 1-octadecanoyl-2-(4Z,7Z,10Z,13Z,16Z,19Z-docosahexaenoyl)-sn-glycero-3-cytidine-5'-diphosphate + diphosphate [RHEA:45668]
  1-octadecanoyl-2-(5Z,8Z,11Z,14Z-eicosatetraenoyl)-sn-glycero-3-phosphate + CTP + H(+) = 1-octadecanoyl-2-(5Z,8Z,11Z,14Z-eicosatetraenoyl)-sn-glycero-3-cytidine-5'-diphosphate + diphosphate [RHEA:45648]
  1,2-di-(5Z,8Z,11Z,14Z)-eicosatetraenoyl-sn-glycero-3-phosphate + CTP + H(+) = 1,2-di-(5Z,8Z,11Z,14Z-eicosatetraenoyl)-sn-glycero-3-cytidine-5'-diphosphate + diphosphate [RHEA:45656]
Step 3 of 3: phosphatidate cytidylyltransferase (EC 2.7.7.41). Genes: CDS2 (A0A6Q2YIR9)
  a 1,2-diacyl-sn-glycero-3-phosphate + CTP + H(+) = a CDP-1,2-diacyl-sn-glycerol + diphosphate [RHEA:16229]
  1-octadecanoyl-2-(9Z,12Z-octadecadienoyl)-sn-glycero-3-phosphate + CTP + H(+) = 1-octadecanoyl-2-(9Z,12Z-octadecadienoyl)-sn-glycero-3-cytidine-5'-diphosphate + diphosphate [RHEA:45660]
  1,2-di-(5Z,8Z,11Z,14Z)-eicosatetraenoyl-sn-glycero-3-phosphate + CTP + H(+) = 1,2-di-(5Z,8Z,11Z,14Z-eicosatetraenoyl)-sn-glycero-3-cytidine-5'-diphosphate + diphosphate [RHEA:45656]
  1-octadecanoyl-2-(9Z-octadecenoyl)-sn-glycero-3-phosphate + CTP + H(+) = 1-octadecanoyl-2-(9Z-octadecenoyl)-sn-glycero-3-cytidine-5'-diphosphate + diphosphate [RHEA:45664]
  1-octadecanoyl-2-(5Z,8Z,11Z,14Z-eicosatetraenoyl)-sn-glycero-3-phosphate + CTP + H(+) = 1-octadecanoyl-2-(5Z,8Z,11Z,14Z-eicosatetraenoyl)-sn-glycero-3-cytidine-5'-diphosphate + diphosphate [RHEA:45648]
  1,2-di-(9Z,12Z-octadecadienoyl)-sn-glycero-3-phosphate + CTP + H(+) = 1,2-di-(9Z,12Z-octadecadienoyl)-sn-glycero-3-cytidine-5'-diphosphate + diphosphate [RHEA:45672]
  1,2-di-(9Z-octadecenoyl)-sn-glycero-3-phosphate + CTP + H(+) = 1,2-di-(9Z-octadecenoyl)-sn-glycero-3-cytidine-5'-diphosphate + diphosphate [RHEA:45676]
  1-octadecanoyl-2-(4Z,7Z,10Z,13Z,16Z,19Z-docosahexaenoyl)-sn-glycero-3-phosphate + CTP + H(+) = 1-octadecanoyl-2-(4Z,7Z,10Z,13Z,16Z,19Z-docosahexaenoyl)-sn-glycero-3-cytidine-5'-diphosphate + diphosphate [RHEA:45668]
  1-hexadecanoyl-2-(5Z,8Z,11Z,14Z-eicosatetraenoyl)-sn-glycero-3-phosphate + CTP + H(+) = 1-hexadecanoyl-2-(5Z,8Z,11Z,14Z-eicosatetraenoyl)-sn-glycero-3-cytidine-5'-diphosphate + diphosphate [RHEA:45652]
Step 3 of 3: phosphatidate cytidylyltransferase (EC 2.7.7.41). Genes: CDS1 (A0A6Q2YL58)
  a 1,2-diacyl-sn-glycero-3-phosphate + CTP + H(+) = a CDP-1,2-diacyl-sn-glycerol + diphosphate [RHEA:16229]
  1-octadecanoyl-2-(9Z,12Z-octadecadienoyl)-sn-glycero-3-phosphate + CTP + H(+) = 1-octadecanoyl-2-(9Z,12Z-octadecadienoyl)-sn-glycero-3-cytidine-5'-diphosphate + diphosphate [RHEA:45660]
  1,2-di-(5Z,8Z,11Z,14Z)-eicosatetraenoyl-sn-glycero-3-phosphate + CTP + H(+) = 1,2-di-(5Z,8Z,11Z,14Z-eicosatetraenoyl)-sn-glycero-3-cytidine-5'-diphosphate + diphosphate [RHEA:45656]
  1,2-di-(9Z,12Z-octadecadienoyl)-sn-glycero-3-phosphate + CTP + H(+) = 1,2-di-(9Z,12Z-octadecadienoyl)-sn-glycero-3-cytidine-5'-diphosphate + diphosphate [RHEA:45672]
  1-octadecanoyl-2-(5Z,8Z,11Z,14Z-eicosatetraenoyl)-sn-glycero-3-phosphate + CTP + H(+) = 1-octadecanoyl-2-(5Z,8Z,11Z,14Z-eicosatetraenoyl)-sn-glycero-3-cytidine-5'-diphosphate + diphosphate [RHEA:45648]
  1-octadecanoyl-2-(9Z-octadecenoyl)-sn-glycero-3-phosphate + CTP + H(+) = 1-octadecanoyl-2-(9Z-octadecenoyl)-sn-glycero-3-cytidine-5'-diphosphate + diphosphate [RHEA:45664]
  1,2-di-(9Z-octadecenoyl)-sn-glycero-3-phosphate + CTP + H(+) = 1,2-di-(9Z-octadecenoyl)-sn-glycero-3-cytidine-5'-diphosphate + diphosphate [RHEA:45676]
  1-octadecanoyl-2-(4Z,7Z,10Z,13Z,16Z,19Z-docosahexaenoyl)-sn-glycero-3-phosphate + CTP + H(+) = 1-octadecanoyl-2-(4Z,7Z,10Z,13Z,16Z,19Z-docosahexaenoyl)-sn-glycero-3-cytidine-5'-diphosphate + diphosphate [RHEA:45668]
  1-hexadecanoyl-2-(5Z,8Z,11Z,14Z-eicosatetraenoyl)-sn-glycero-3-phosphate + CTP + H(+) = 1-hexadecanoyl-2-(5Z,8Z,11Z,14Z-eicosatetraenoyl)-sn-glycero-3-cytidine-5'-diphosphate + diphosphate [RHEA:45652]
Step 3 of 3: phosphatidate cytidylyltransferase (EC 2.7.7.41). Genes: CDS2 (A0A6Q2WT98)
  a 1,2-diacyl-sn-glycero-3-phosphate + CTP + H(+) = a CDP-1,2-diacyl-sn-glycerol + diphosphate [RHEA:16229]
  1,2-di-(9Z-octadecenoyl)-sn-glycero-3-phosphate + CTP + H(+) = 1,2-di-(9Z-octadecenoyl)-sn-glycero-3-cytidine-5'-diphosphate + diphosphate [RHEA:45676]
  1-octadecanoyl-2-(4Z,7Z,10Z,13Z,16Z,19Z-docosahexaenoyl)-sn-glycero-3-phosphate + CTP + H(+) = 1-octadecanoyl-2-(4Z,7Z,10Z,13Z,16Z,19Z-docosahexaenoyl)-sn-glycero-3-cytidine-5'-diphosphate + diphosphate [RHEA:45668]
  1-octadecanoyl-2-(9Z,12Z-octadecadienoyl)-sn-glycero-3-phosphate + CTP + H(+) = 1-octadecanoyl-2-(9Z,12Z-octadecadienoyl)-sn-glycero-3-cytidine-5'-diphosphate + diphosphate [RHEA:45660]
  1-octadecanoyl-2-(9Z-octadecenoyl)-sn-glycero-3-phosphate + CTP + H(+) = 1-octadecanoyl-2-(9Z-octadecenoyl)-sn-glycero-3-cytidine-5'-diphosphate + diphosphate [RHEA:45664]
  1,2-di-(5Z,8Z,11Z,14Z)-eicosatetraenoyl-sn-glycero-3-phosphate + CTP + H(+) = 1,2-di-(5Z,8Z,11Z,14Z-eicosatetraenoyl)-sn-glycero-3-cytidine-5'-diphosphate + diphosphate [RHEA:45656]
  1-octadecanoyl-2-(5Z,8Z,11Z,14Z-eicosatetraenoyl)-sn-glycero-3-phosphate + CTP + H(+) = 1-octadecanoyl-2-(5Z,8Z,11Z,14Z-eicosatetraenoyl)-sn-glycero-3-cytidine-5'-diphosphate + diphosphate [RHEA:45648]
  1-hexadecanoyl-2-(5Z,8Z,11Z,14Z-eicosatetraenoyl)-sn-glycero-3-phosphate + CTP + H(+) = 1-hexadecanoyl-2-(5Z,8Z,11Z,14Z-eicosatetraenoyl)-sn-glycero-3-cytidine-5'-diphosphate + diphosphate [RHEA:45652]
  1,2-di-(9Z,12Z-octadecadienoyl)-sn-glycero-3-phosphate + CTP + H(+) = 1,2-di-(9Z,12Z-octadecadienoyl)-sn-glycero-3-cytidine-5'-diphosphate + diphosphate [RHEA:45672]

Pathway: CDP-diacylglycerol biosynthesis (phospholipid metabolism) in Esox lucius.
